Lateral root development

Organism: Ficus carica
Source: Plant Reactome R-FCR-9030693; GO: lateral root development (GO:0048527)

Inferred computationally, by protein orthology, from the curated rice pathway; names of forms and residue numbers follow that pathway's proteins.

Part of: Root structure development
Contains the pathways:
- Lateral root initiation

Members (sub-pathways included) (6): FCD_00000604, FCD_00000979, FCD_00002044, FCD_00007004, FCD_00009178, FCD_00035995